Pyrimidine metabolism - Paraburkholderia pallida
KEGG pathway ppai00240
Organism: Paraburkholderia pallida (Prokaryotes > Bacteria > Betaproteobacteria > Paraburkholderia)
Derived from the reference map by orthology, which does not show that the pathway is active here.
Class: Metabolism > Nucleotide metabolism

Pyrimidine degradation, uracil => beta-alanine, thymine => 3-aminoisobutanoate (module M00046, complete in this genome):
(1) Uracil <=> 5,6-Dihydrouracil. 5,6-Dihydrouracil + NAD+ <=> Uracil + NADH + H+ (R00977, EC 1.3.1.1). Catalysed by dihydropyrimidine dehydrogenase (NAD+) subunit PreT: E1956_25310; dihydropyrimidine dehydrogenase (NAD+) subunit PreA: preA (E1956_25305).
(2) 5,6-Dihydrouracil <=> 3-Ureidopropionate. 5,6-Dihydrouracil + H2O <=> 3-Ureidopropionate (R02269, EC 3.5.2.2). Catalysed by dihydropyrimidinase: hydA (E1956_20980), hydA (E1956_25295).
(3) 3-Ureidopropionate => beta-Alanine. 3-Ureidopropionate + H2O <=> beta-Alanine + CO2 + Ammonia (R00905, EC 3.5.1.6). Catalysed by beta-ureidopropionase / N-carbamoyl-L-amino-acid hydrolase: E1956_25315, E1956_28885, E1956_40695, E1956_13830.
(4) New starting compound: Thymine <=> (R)-5,6-Dihydrothymine. (R)-5,6-Dihydrothymine + NAD+ <=> Thymine + NADH + H+ (R11026, EC 1.3.1.1). Catalysed by dihydropyrimidine dehydrogenase (NAD+) subunit PreT: E1956_25310; dihydropyrimidine dehydrogenase (NAD+) subunit PreA: preA.
(5) (R)-5,6-Dihydrothymine <=> (R)-3-Ureidoisobutyrate. (R)-5,6-Dihydrothymine + H2O <=> (R)-3-Ureidoisobutyrate (R03055, EC 3.5.2.2). Catalysed by dihydropyrimidinase: hydA.
(6) (R)-3-Ureidoisobutyrate => (R)-3-Amino-2-methylpropanoate. (R)-3-Ureidoisobutyrate + H2O <=> (R)-3-Amino-2-methylpropanoate + CO2 + Ammonia (R04666, EC 3.5.1.6). Catalysed by beta-ureidopropionase / N-carbamoyl-L-amino-acid hydrolase: E1956_25315, E1956_28885, E1956_40695, E1956_13830.

Pyrimidine deoxyribonucleotide biosynthesis, UDP => dTTP (module M00938, complete in this genome):
(1) UDP => dUDP. dUDP + Thioredoxin disulfide + H2O <=> Thioredoxin + UDP (R02018, EC 1.17.4.1). Catalysed by ribonucleoside-diphosphate reductase alpha chain: E1956_22815, E1956_05295; ribonucleoside-diphosphate reductase beta chain: E1956_05300.
(2) dUDP <=> dUTP. ATP + dUDP <=> ADP + dUTP (R02331, EC 2.7.4.6). Catalysed by nucleoside-diphosphate kinase: E1956_11900.
(3) dUTP => dUMP. dUTP + H2O <=> dUMP + Diphosphate (R02100, EC 3.6.1.23). Catalysed by dUTP diphosphatase: E1956_06470.
(4) dUMP => dTMP. dUMP + 5,10-Methylenetetrahydrofolate <=> Dihydrofolate + dTMP (R02101, EC 2.1.1.45). Catalysed by thymidylate synthase: E1956_07650.
(5) dTMP => dTDP. ATP + dTMP <=> ADP + dTDP (R02094, EC 2.7.4.9). Catalysed by dTMP kinase: E1956_10480.
(6) dTDP <=> dTTP. ATP + dTDP <=> ADP + dTTP (R02093, EC 2.7.4.6). Catalysed by nucleoside-diphosphate kinase: E1956_11900.

Pyrimidine ribonucleotide biosynthesis, UMP => UDP/UTP,CDP/CTP (module M00052, complete in this genome):
(1) UMP <=> UDP. ATP + UMP <=> ADP + UDP (R00158, EC 2.7.4.22). Catalysed by uridylate kinase: E1956_11420.
(2) UDP <=> UTP. ATP + UDP <=> ADP + UTP (R00156, EC 2.7.4.6). Catalysed by nucleoside-diphosphate kinase: E1956_11900.
(3) UTP => CTP. ATP + UTP + Ammonia <=> ADP + Orthophosphate + CTP (R00571, EC 6.3.4.2). Catalysed by CTP synthase: E1956_11990. Alternatively: ATP + UTP + L-Glutamine + H2O <=> ADP + Orthophosphate + CTP + L-Glutamate (R00573, EC 6.3.4.2). Catalysed by CTP synthase: E1956_11990.
(4) CTP <=> CDP. ATP + CDP <=> ADP + CTP (R00570, EC 2.7.4.6). Catalysed by nucleoside-diphosphate kinase: E1956_11900.

Deoxyribonucleotide biosynthesis, ADP/GDP/CDP/UDP => dATP/dGTP/dCTP/dUTP (module M00053, complete in this genome):
(1) ADP => dADP. dADP + Thioredoxin disulfide + H2O <=> Thioredoxin + ADP (R02017, EC 1.17.4.1). Catalysed by ribonucleoside-diphosphate reductase alpha chain: E1956_22815, E1956_05295; ribonucleoside-diphosphate reductase beta chain: E1956_05300.
(2) dADP => dATP. ATP + dADP <=> ADP + dATP (R01137, EC 2.7.4.6). Catalysed by nucleoside-diphosphate kinase: E1956_11900.
(3) New starting compound: GDP => dGDP. dGDP + Thioredoxin disulfide + H2O <=> GDP + Thioredoxin (R02019, EC 1.17.4.1). Catalysed by ribonucleoside-diphosphate reductase alpha chain: E1956_22815, E1956_05295; ribonucleoside-diphosphate reductase beta chain: E1956_05300.
(4) dGDP => dGTP. ATP + dGDP <=> ADP + dGTP (R01857, EC 2.7.4.6). Catalysed by nucleoside-diphosphate kinase: E1956_11900.
(5) New starting compound: CDP => dCDP. dCDP + Thioredoxin disulfide + H2O <=> Thioredoxin + CDP (R02024, EC 1.17.4.1). Catalysed by ribonucleoside-diphosphate reductase alpha chain: E1956_22815, E1956_05295; ribonucleoside-diphosphate reductase beta chain: E1956_05300.
(6) dCDP <=> dCTP. ATP + dCDP <=> ADP + dCTP (R02326, EC 2.7.4.6). Catalysed by nucleoside-diphosphate kinase: E1956_11900.
(7) New starting compound: UDP => dUDP. Reaction R02018 (E1956_22815, E1956_05295, E1956_05300), as in step 1 of module M00938.
(8) dUDP <=> dUTP. Reaction R02331 (E1956_11900), as in step 2 of module M00938.

De novo pyrimidine biosynthesis, glutamine (+ PRPP) => UMP (module M00051, partly present):
(1) L-Glutamine => Carbamoyl phosphate. 2 ATP + L-Glutamine + HCO3- + H2O <=> 2 ADP + Orthophosphate + L-Glutamate + Carbamoyl phosphate (R00575, EC 6.3.5.5). Catalysed by carbamoyl-phosphate synthase large subunit: carB (E1956_08110); carbamoyl-phosphate synthase small subunit: carA (E1956_08105).
(2) Carbamoyl phosphate => N-Carbamoyl-L-aspartate. Carbamoyl phosphate + L-Aspartate <=> Orthophosphate + N-Carbamoyl-L-aspartate (R01397, EC 2.1.3.2). Catalysed by aspartate carbamoyltransferase catalytic subunit: E1956_15145, E1956_23835.
(3) N-Carbamoyl-L-aspartate <=> (S)-Dihydroorotate. (S)-Dihydroorotate + H2O <=> N-Carbamoyl-L-aspartate (R01993, EC 3.5.2.3). Catalysed by dihydroorotase: E1956_15140, pyrC (E1956_00695).
(4) (S)-Dihydroorotate <=> Orotate. (S)-Dihydroorotate + Quinone <=> Orotate + Hydroquinone (R01868, EC 1.3.5.2). Catalysed by dihydroorotate dehydrogenase: E1956_09550.
(5) Orotate + 5-Phospho-alpha-D-ribose 1-diphosphate <=> Orotidine 5'-phosphate. Orotidine 5'-phosphate + Diphosphate <=> Orotate + 5-Phospho-alpha-D-ribose 1-diphosphate (R01870, EC 2.4.2.10). Catalysed by orotate phosphoribosyltransferase: E1956_04015.
(6) Orotidine 5'-phosphate => UMP. Orotidine 5'-phosphate <=> UMP + CO2 (R00965, EC 4.1.1.23). Catalysed by orotidine-5'-phosphate decarboxylase: pyrF (E1956_00900).

Further reactions:
- 3-Oxopropanoate => 3-Hydroxypropanoate. 3-Hydroxypropanoate + NADP+ <=> 3-Oxopropanoate + NADPH + H+ (R09289, EC 1.1.1.-). Catalysed by 3-hydroxypropanoate dehydrogenase: E1956_22195, E1956_39205; 3-hydroxy acid dehydrogenase / malonic semialdehyde reductase: ydfG (E1956_06185).
- Uracil => UMP. UMP + Diphosphate <=> Uracil + 5-Phospho-alpha-D-ribose 1-diphosphate (R00966, EC 2.4.2.9). Catalysed by uracil phosphoribosyltransferase: E1956_13530; pyrimidine operon attenuation protein / uracil phosphoribosyltransferase: pyrR (E1956_15150).
- UMP => Uridine. UMP + H2O <=> Uridine + Orthophosphate (R00963, EC 3.1.3.5). Catalysed by 5'-nucleotidase: E1956_05395; 5'/3'-nucleotidase: surE (E1956_18905), surE (E1956_10070).
- Uracil <=> Pseudouridine 5'-phosphate. Uracil + D-Ribose 5-phosphate <=> Pseudouridine 5'-phosphate + H2O (R01055, EC 4.2.1.70). Catalysed by pseudouridylate synthase: E1956_38335.
- Uridine <=> Uracil. Uridine + Orthophosphate <=> Uracil + alpha-D-Ribose 1-phosphate (R01876, EC 2.4.2.2). Catalysed by purine/pyrimidine-nucleoside phosphorylase: E1956_26335.
- dUMP => dUDP. ATP + dUMP <=> ADP + dUDP (R02098, EC 2.7.4.9). Catalysed by dTMP kinase: E1956_10480.
- dUMP => Deoxyuridine. dUMP + H2O <=> Deoxyuridine + Orthophosphate (R02102, EC 3.1.3.5). Catalysed by 5'-nucleotidase: E1956_05395; 5'/3'-nucleotidase: surE.
- dTMP => Thymidine. dTMP + H2O <=> Thymidine + Orthophosphate (R01569, EC 3.1.3.5). Catalysed by 5'-nucleotidase: E1956_05395; 5'/3'-nucleotidase: surE.
- Thymidine <=> Thymine + 2-Deoxy-D-ribose 1-phosphate. Thymidine + Orthophosphate <=> Thymine + 2-Deoxy-D-ribose 1-phosphate (R01570, EC 2.4.2.2). Catalysed by purine/pyrimidine-nucleoside phosphorylase: E1956_26335.
- dTTP => dTMP. dTTP + H2O <=> dTMP + Diphosphate (R11323, EC 3.6.1.-). Catalysed by nucleoside triphosphate pyrophosphatase: E1956_13565.
- UTP => UMP. UTP + H2O <=> UMP + Diphosphate (R00662, EC 3.6.1.-). Catalysed by nucleoside triphosphate pyrophosphatase: E1956_13565.
- CTP => CMP. CTP + H2O <=> CMP + Diphosphate (R00515, EC 3.6.1.-). Catalysed by nucleoside triphosphate pyrophosphatase: E1956_13565.
- Cytosine => Uracil. Cytosine + H2O <=> Uracil + Ammonia (R00974, EC 3.5.4.1). Catalysed by cytosine/creatinine deaminase: E1956_12165.
- Cytosine <=> Cytidine. Cytidine + Orthophosphate <=> Cytosine + alpha-D-Ribose 1-phosphate (R02296, EC 2.4.2.2). Catalysed by purine/pyrimidine-nucleoside phosphorylase: E1956_26335.
- CMP => Cytidine. CMP + H2O <=> Cytidine + Orthophosphate (R00511, EC 3.1.3.5). Catalysed by 5'-nucleotidase: E1956_05395; 5'/3'-nucleotidase: surE.
- CMP <=> CDP. ATP + CMP <=> ADP + CDP (R00512, EC 2.7.4.25). Catalysed by CMP/dCMP kinase: E1956_07410.
- dCMP => Deoxycytidine. dCMP + H2O <=> Deoxycytidine + Orthophosphate (R01664, EC 3.1.3.5). Catalysed by 5'-nucleotidase: E1956_05395; 5'/3'-nucleotidase: surE.
- dCMP <=> dCDP. ATP + dCMP <=> ADP + dCDP (R01665, EC 2.7.4.25). Catalysed by CMP/dCMP kinase: E1956_07410.
- 2'-Deoxy-5-hydroxymethylcytidine-5'-diphosphate => 2'-Deoxy-5-hydroxymethylcytidine-5'-triphosphate. 2'-Deoxy-5-hydroxymethylcytidine-5'-diphosphate + ATP <=> 2'-Deoxy-5-hydroxymethylcytidine-5'-triphosphate + ADP (R00139, EC 2.7.4.6). Catalysed by nucleoside-diphosphate kinase: E1956_11900.
- dCTP => dUTP. dCTP + H2O <=> dUTP + Ammonia (R02325, EC 3.5.4.13). Catalysed by dCTP deaminase: E1956_14400.
- 5-Methylcytosine => Thymine. 5-Methylcytosine + H2O <=> Thymine + Ammonia (R01411, EC 3.5.4.1). Catalysed by cytosine/creatinine deaminase: E1956_12165.
- 3'-UMP => Uridine. 3'-UMP + H2O <=> Uridine + Orthophosphate (R01877, EC 3.1.3.6). Catalysed by 5'/3'-nucleotidase: surE.
- 3'-CMP => Cytidine. 3'-CMP + H2O <=> Cytidine + Orthophosphate (R02370, EC 3.1.3.6). Catalysed by 5'/3'-nucleotidase: surE.

Modules complete in this genome:
- Pyrimidine degradation, uracil => beta-alanine, thymine => 3-aminoisobutanoate (M00046)
- Pyrimidine ribonucleotide biosynthesis, UMP => UDP/UTP,CDP/CTP (M00052)
- Deoxyribonucleotide biosynthesis, ADP/GDP/CDP/UDP => dATP/dGTP/dCTP/dUTP (M00053)
- Pyrimidine deoxyribonucleotide biosynthesis, UDP => dTTP (M00938)
